# Chromatin organisation > chromatin structure > structure modulation

Organism: Chenopodium quinoa
Source: MapMan bin assignment (MapMan store resource 546)

Chromatin organisation > chromatin structure > structure modulation > regulatory protein (DEK) (3):
aur62017093-ra, aur62036408-ra, aur62036448-ra

Identifier: 12.1.4
Parent bin: Chromatin organisation > chromatin structure
Child terms with annotated genes: Chromatin organisation > chromatin structure > structure modulation > regulatory protein (DEK) (3)
